Riboflavin biosynthesis in Buchnera aphidicola (Nipponaphis monzeni)

Class: Cofactor biosynthesis. Proteins placed by automatic annotation (unreviewed entries).

Sub-pathway: 2-hydroxy-3-oxobutyl phosphate from D-ribulose 5-phosphate
Step 1 of 1: 3,4-dihydroxy-2-butanone-4-phosphate synthase (EC 4.1.99.12). Genes: ribB (BUCNMO_046, A0A455T9U1)
  D-ribulose 5-phosphate = (2S)-2-hydroxy-3-oxobutyl phosphate + formate + H(+) [RHEA:18457]

Sub-pathway: 5-amino-6-(D-ribitylamino)uracil from GTP
Step 1 of 4: GTP cyclohydrolase II (EC 3.5.4.25). Genes: ribA (BUCNMO_211, A0A455TA89)
  GTP + 4 H2O = 2,5-diamino-6-hydroxy-4-(5-phosphoribosylamino)-pyrimidine + formate + 2 phosphate + 3 H(+) [RHEA:23704]
Step 2 of 4: diaminohydroxyphosphoribosylaminopyrimidine deaminase (EC 3.5.4.26); 5-amino-6-(5-phosphoribosylamino)uracil reductase (EC 1.1.1.193). Genes: ribD1 (BUCNMO_350, A0A455TAK6)
  2,5-diamino-6-hydroxy-4-(5-phosphoribosylamino)-pyrimidine + H2O + H(+) = 5-amino-6-(5-phospho-D-ribosylamino)uracil + NH4(+) [RHEA:21868]
  5-amino-6-(5-phospho-D-ribitylamino)uracil + NADP(+) = 5-amino-6-(5-phospho-D-ribosylamino)uracil + NADPH + H(+) [RHEA:17845]

Sub-pathway: riboflavin from 2-hydroxy-3-oxobutyl phosphate and 5-amino-6-(D-ribitylamino)uracil
Step 1 of 2: 6,7-dimethyl-8-ribityllumazine synthase (EC 2.5.1.78). Genes: ribH (BUCNMO_349, A0A455TAH5)
  (2S)-2-hydroxy-3-oxobutyl phosphate + 5-amino-6-(D-ribitylamino)uracil = 6,7-dimethyl-8-(1-D-ribityl)lumazine + phosphate + 2 H2O + H(+) [RHEA:26152]
Step 2 of 2: riboflavin synthase (EC 2.5.1.9). Genes: ribE (BUCNMO_090, A0A455T9V8)
  2 6,7-dimethyl-8-(1-D-ribityl)lumazine + H(+) = 5-amino-6-(D-ribitylamino)uracil + riboflavin [RHEA:20772]
